Sesquiterpenoid and triterpenoid biosynthesis - Dactylosporangium sp. AC04546
KEGG pathway dact00909
Organism: Dactylosporangium sp. AC04546 (Prokaryotes > Bacteria > Actinomycetota > Dactylosporangium)
The steps and any description are KEGG's general ones. This genome's genes are matched to them by orthology.
Only part of this genome's gene assignments is listed here.
Class: Metabolism > Metabolism of terpenoids and polyketides

Sesquiterpenoids (C15 terpenoids) are a group of terpenoids consisting of three isoprene units. They are derive from farnesyl diphosphate (FPP) and can be cyclized to produce various skeletal structures. Sesquiterpenoid biosynthesis begins with the loss of diphosphate from FPP under the action of sesquiterpene synthesis enzymes, generating an allylic cation that is highly susceptible to intramolecular attacks. Cyclization of the farnesyl cation may take place onto either of the remaining double bonds with the result that 6-, 10-, or 11-membered rings may be formed. Many sesquiterpenoids have been isolated from plants, fungi, marine organisms, and Streptomyces species. This map shows a few examples of acyclic and cyclic sesquiterpenoids.

## Reactions
Squalene <=> Diploptene (R07322, EC 5.4.99.17). Catalysed by squalene-hopene/tetraprenyl-beta-curcumene cyclase: shc (KZZ52_26515).
Squalene => Diplopterol. Squalene + H2O <=> Diplopterol (R07323, EC 4.2.1.129). Catalysed by squalene-hopene/tetraprenyl-beta-curcumene cyclase: shc.
